A KEGG organism pathway
Organism: Blastococcus saxobsidens (Prokaryotes > Bacteria > Actinomycetota > Blastococcus)
Genes are placed on KEGG's reference pathway by orthology. The organism may not use every step.

Reactions:
  UDP-glucose => UDP-glucuronate. UDP-glucose + H2O + 2 NAD+ <=> UDP-glucuronate + 2 NADH + 2 H+ (R00286, EC 1.1.1.22). Catalysed by UDPglucose 6-dehydrogenase: rkpK (BLASA_0378), rkpK2 (BLASA_0386).
  D-Glucuronolactone <=> D-Glucarate. D-Glucuronolactone + NAD+ + 2 H2O <=> D-Glucarate + NADH + H+ (R02957, EC 1.2.1.3). Catalysed by aldehyde dehydrogenase (NAD+): ald2 (BLASA_4185).
  D-Glucarate <=> 5-Dehydro-4-deoxy-D-glucarate. D-Glucarate <=> 5-Dehydro-4-deoxy-D-glucarate + H2O (R02752, EC 4.2.1.40). Catalysed by glucarate dehydratase: gudD (BLASA_1680), BLASA_1697.
  5-Dehydro-4-deoxy-D-glucarate <=> 2,5-Dioxopentanoate. 5-Dehydro-4-deoxy-D-glucarate <=> 2,5-Dioxopentanoate + H2O + CO2 (R02279, EC 4.2.1.41). Catalysed by 5-dehydro-4-deoxyglucarate dehydratase: kdgD (BLASA_1679).
  2,5-Dioxopentanoate <=> 2-Oxoglutarate. 2,5-Dioxopentanoate + NADP+ + H2O <=> 2-Oxoglutarate + NADPH + H+ (R00264, EC 1.2.1.3). Catalysed by aldehyde dehydrogenase (NAD+): ald2.
  D-Glucarate <=> 2-Dehydro-3-deoxy-D-glucarate. D-Glucarate <=> 2-Dehydro-3-deoxy-D-glucarate + H2O (R08056, EC 4.2.1.40). Catalysed by glucarate dehydratase: gudD, BLASA_1697.
  2-Dehydro-3-deoxy-D-xylonate <=> 2,5-Dioxopentanoate. 2-Dehydro-3-deoxy-D-xylonate <=> 2,5-Dioxopentanoate + H2O (R09186, EC 4.2.1.141). Catalysed by 2-dehydro-3-deoxy-D-arabinonate dehydratase: BLASA_1409.
  D-Galactarate <=> 5-Dehydro-4-deoxy-D-glucarate. D-Galactarate <=> 5-Dehydro-4-deoxy-D-glucarate + H2O (R05608, EC 4.2.1.42). Catalysed by L-talarate/galactarate dehydratase: mdlA (BLASA_1681).

The pathway described above: Ascorbate and aldarate metabolism - Blastococcus saxobsidens
KEGG pathway bsd00053
Class: Metabolism > Carbohydrate metabolism
